EMBL GEMs Luteimonas abyssi XH031: Lipopolysaccharide Biosynthesis / Recycling
Organism: Luteimonas abyssi XH031
19 reactions and 16 genes.
The model file names no subsystems; reactions are grouped by the subsystem or pathway that their identifiers have in BiGG, VMH, KEGG or MetaCyc, so a group may be only a fragment of its pathway.

1. 3-deoxy -D-manno-octulosonic -acid 8-phosphate synthase, EC 2.5.1.55
   D-Arabinose 5-phosphate + H2O + Phosphoenolpyruvate => 3-Deoxy-D-manno-octulosonate 8-phosphate + Phosphate  (cytosol)
   Genes: WP_058834198.1 or WP_058835976.1

2. 3-deoxy-manno-octulosonate-8-phosphatase, EC 3.1.3.45
   H2O + 3-Deoxy-D-manno-octulosonate 8-phosphate => 3-Deoxy-D-manno-2-octulosonate + Phosphate  (cytosol)
   Genes: WP_058834087.1

3. 3-deoxy-manno-octulosonate cytidylyltransferase, EC 2.7.7.38
   CTP + 3-Deoxy-D-manno-2-octulosonate => CMP-3-deoxy-D-manno-octulosonate + Diphosphate  (cytosol)
   Genes: WP_058835003.1

4. 3-deoxy-D-manno-octulosonic acid transferase, EC 2.4.99.12
   CMP-3-deoxy-D-manno-octulosonate + 2,3,2'3'-Tetrakis(beta-hydroxymyristoyl)-D-glucosaminyl-1,6-beta-D-glucosamine 1,4'-bisphosphate => CMP + H+ + KDO-lipid IV(A)  (cytosol)
   Genes: WP_058833696.1

5. 3-deoxy-D-manno-octulosonic acid transferase, EC 2.4.99.13
   CMP-3-deoxy-D-manno-octulosonate + KDO-lipid IV(A) => CMP + H+ + KDO(2)-lipid IV(A)  (cytosol)
   Genes: WP_058833696.1

6. Endotoxin Synthesis (lauroyl transferase), EC 2.3.1.241
   Dodecanoyl-ACP (n-C12:0ACP) + KDO(2)-lipid IV(A) => Acyl carrier protein + KDO(2)-lipid IV(A) with laurate  (cytosol)
   Genes: WP_058833695.1

7. UDP-N-acetylglucosamine acyltransferase, EC 2.3.1.129
   (R)-3-Hydroxytetradecanoyl-[acyl-carrier protein] + UDP-N-acetyl-D-glucosamine <=> Acyl carrier protein + UDP-3-O-(3-hydroxytetradecanoyl)-N-acetylglucosamine  (cytosol)
   Genes: WP_058834310.1 or (WP_058834310.1 and WP_058835184.1)

8. UDP-3-O-acetylglucosamine deacetylase, EC 3.5.1.108
   H2O + UDP-3-O-(3-hydroxytetradecanoyl)-N-acetylglucosamine => Acetate + UDP-3-O-(3-hydroxytetradecanoyl)-D-glucosamine  (cytosol)
   Genes: WP_058835521.1

9. UDP-3-O-(3-hydroxymyristoyl)glucosamine acyltransferase, EC 2.3.1.191
   (R)-3-Hydroxytetradecanoyl-[acyl-carrier protein] + UDP-3-O-(3-hydroxytetradecanoyl)-D-glucosamine => Acyl carrier protein + H+ + UDP-2,3-bis(3-hydroxytetradecanoyl)glucosamine  (cytosol)
   Genes: WP_058834312.1

10. Lipid A disaccaride synthase, EC 2.4.1.182
   2,3-Bis(3-hydroxytetradecanoyl)-beta-D-glucosaminyl 1-phosphate + UDP-2,3-bis(3-hydroxytetradecanoyl)glucosamine => H+ + Lipid A Disaccharide + UDP  (cytosol)
   Genes: WP_082672480.1

11. Tetraacyldisaccharide 4'kinase, EC 2.7.1.130
   ATP + Lipid A Disaccharide => ADP + H+ + 2,3,2'3'-Tetrakis(beta-hydroxymyristoyl)-D-glucosaminyl-1,6-beta-D-glucosamine 1,4'-bisphosphate  (cytosol)
   Genes: WP_058835004.1

12. UDP-sugar hydrolase, EC 3.6.1.54
   H2O + UDP-2,3-bis(3-hydroxytetradecanoyl)glucosamine => 2 H+ + 2,3-Bis(3-hydroxytetradecanoyl)-beta-D-glucosaminyl 1-phosphate + UMP  (cytosol)
   Genes: WP_058833917.1 or WP_058835328.1

13. Endotoxin Synthesis (myristoyl transferase), EC 2.3.1.243
   KDO(2)-lipid IV(A) with laurate + Myristoyl-ACP (n-C14:0ACP) => Acyl carrier protein + KDO(2)-lipid (A)  (cytosol)

14. Lipid A transport via ABC system (periplasm)
   ATP [cytosol] + H2O [cytosol] + KDO(2)-lipid (A) [cytosol] => ADP [cytosol] + H+ [cytosol] + Phosphate [cytosol] + KDO(2)-lipid (A) [periplasm]
   Genes: WP_058834840.1 or WP_058835005.1

15. Lipid A transport via vector (periplasm to extracellular)
   KDO(2)-lipid (A) [periplasm] => KDO(2)-lipid (A) [extracellular space]

16. Endotoxin Synthesis (palmitoleoyl ACP)
   Cis-hexadec-9-enoyl-[acyl-carrier protein] (n-C16:1) + KDO(2)-lipid IV(A) => Acyl carrier protein + KDO(2)-lipid IV(A) with palmitoleoyl  (cytosol)
   Genes: WP_058833695.1

17. Endotoxin Synthesis (myristoyl transferase)
   KDO(2)-lipid IV(A) with palmitoleoyl + Myristoyl-ACP (n-C14:0ACP) => Acyl carrier protein + Cold adapted KDO(2)-lipid (A)  (cytosol)

18. Lipid (cold) A transport via ABC system (periplasm)
   ATP [cytosol] + H2O [cytosol] + Cold adapted KDO(2)-lipid (A) [cytosol] => ADP [cytosol] + H+ [cytosol] + Phosphate [cytosol] + Cold adapted KDO(2)-lipid (A) [periplasm]
   Genes: WP_058835005.1

19. Cold lipid A transport via vector (periplasm to extracellular)
   Cold adapted KDO(2)-lipid (A) [periplasm] => Cold adapted KDO(2)-lipid (A) [extracellular space]